Organism: Mus musculus (translated from human by orthology)
Evidence: text mining, prediction, high-throughput screens or automatic expansion of pathway diagrams; not curated as such by hand

Text-mined or predicted regulation:
Transcription factors without a cited paper, each regulates transcription of [this gene product]: Cebpa, Ctcf, E2f1, Egr1, Ets1, Fos, Gata3, Hnf4a, Stat1, Tfap2c [PAZAR, DoRothEA confidence D]; Gabpa [ENCODE-proximal]

Target: Hemk1
Identifier: Q921L7
Protein name: MTRF1L release factor glutamine methyltransferase